EMBL GEMs Bacillus salsus IBRC M10078: Glycolysis / Gluconeogenesis
Organism: Bacillus salsus IBRC M10078
18 reactions and 30 genes.
The model file names no subsystems; reactions are grouped by the subsystem or pathway that their identifiers have in BiGG, VMH, KEGG or MetaCyc, so a group may be only a fragment of its pathway.

1. Alcohol dehydrogenase (ethanol, NADP) (ALCD2y), EC 1.1.1.1, 1.1.1.184, 1.1.1.2
   Ethanol + NADP+ <-> Acetaldehyde + H+ + NADPH  (cytosol)
   Genes: WP_090850973.1

2. Enolase (ENO), EC 4.2.1.11
   D-Glycerate 2-phosphate <-> H2O + Phosphoenolpyruvate  (cytosol)
   Genes: WP_090857106.1

3. Pyruvate kinase (PYK), EC 2.7.1.40
   ADP + H+ + Phosphoenolpyruvate -> ATP + Pyruvate  (cytosol)
   Genes: WP_090849154.1

4. L-lactate dehydrogenase (LDH_L), EC 1.1.1.27
   L-Lactate + NAD+ <-> H+ + NADH + Pyruvate  (cytosol)
   Genes: WP_090855206.1

5. Pyruvate dehydrogenase (PDH), EC 2.3.1.12
   CoA + NAD+ + Pyruvate -> Acetyl-CoA + CO2 + NADH  (cytosol)
   Genes: WP_090850588.1 and WP_090850590.1 and WP_090850592.1 and WP_090850594.1

6. Glycine-cleavage complex (GCCc), EC 1.8.1.4
   NAD+ + Dihydrolipolprotein -> H+ + NADH + Lipoylprotein  (cytosol)

7. Phosphoglycerate mutase (PGM), EC 5.4.2.12
   D-Glycerate 2-phosphate <-> 3-Phospho-D-glycerate  (cytosol)
   Genes: WP_090849447.1 or WP_090851977.1 or WP_090852110.1

8. Fructose-bisphosphate aldolase (FBA), EC 4.1.2.13
   D-Fructose 1,6-bisphosphate <-> Dihydroxyacetone phosphate + Glyceraldehyde 3-phosphate  (cytosol)
   Genes: WP_090853416.1

9. Triose-phosphate isomerase (TPI), EC 5.3.1.1
   Dihydroxyacetone phosphate <-> Glyceraldehyde 3-phosphate  (cytosol)
   Genes: WP_090857112.1

10. Glyceraldehyde-3-phosphate dehydrogenase (GAPD), EC 1.2.1.59
   Glyceraldehyde 3-phosphate + NAD+ + Phosphate <-> 3-Phospho-D-glyceroyl phosphate + H+ + NADH  (cytosol)
   Genes: WP_090857121.1

11. Fructose-bisphosphatase (FBP), EC 3.1.3.11
   D-Fructose 1,6-bisphosphate + H2O -> D-Fructose 6-phosphate + Phosphate  (cytosol)
   Genes: WP_090854262.1

12. Phosphofructokinase (PFK), EC 2.7.1.11
   ATP + D-Fructose 6-phosphate -> ADP + D-Fructose 1,6-bisphosphate + H+  (cytosol)
   Genes: WP_090849156.1 or WP_090859857.1

13. Glucose-6-phosphate isomerase (PGI), EC 5.3.1.9
   D-Glucose 6-phosphate <-> D-Fructose 6-phosphate  (cytosol)
   Genes: WP_090859439.1

14. Glucose-6-phosphate phosphatase (G6PP), EC 3.1.3.9
   D-Glucose 6-phosphate + H2O -> D-Glucose + Phosphate  (cytosol)
   Genes: WP_090851650.1 or WP_090852345.1 or WP_090856695.1

15. Hexokinase (D-glucose:ATP) (HEX1), EC 2.7.1.2
   ATP + D-Glucose -> ADP + D-Glucose 6-phosphate + H+  (cytosol)
   Genes: WP_090849300.1 or WP_090855224.1 or WP_090858429.1

16. Glycogen phosphorylase (GLCP)
   Glycogen + Phosphate -> D-Glucose 1-phosphate  (cytosol)
   Genes: WP_090849998.1

17. Glucose-1-phosphate adenylyltransferase (GLGC), EC 2.7.7.27
   ATP + D-Glucose 1-phosphate + H+ -> ADPglucose + Diphosphate  (cytosol)
   Genes: WP_090850002.1 or WP_090850004.1 or WP_090859200.1

18. Glycogen synthase (ADPGlc) (GLCS1), EC 2.4.1.21
   ADPglucose -> ADP + Glycogen + H+  (cytosol)
   Genes: WP_090850000.1 or WP_090852835.1